Vesicle trafficking > endocytic trafficking > ESCRT-mediated sorting > ESCRT-II complex > component VPS22
Aquilegia oxysepala, MapMan bin assignment (PLAZA 5.0)

Identifier: 22.4.1.2.1
Parent bin: Vesicle trafficking > endocytic trafficking > ESCRT-mediated sorting > ESCRT-II complex

Genes assigned to this bin (1):
- Aqoxy7G03212
